Pathway: Prodigiosin biosynthesis - Serratia marcescens WW4
KEGG pathway smw00333
Organism: Serratia marcescens WW4 (Prokaryotes > Bacteria > Enterobacteria > Serratia)
Genes are placed on KEGG's reference pathway by orthology. The organism may not use every step.
Class: Metabolism > Biosynthesis of other secondary metabolites

Prodiginines are red-pigmented natural antibiotics that are produced as secondary metabolites and have received renewed attention because of potential clinical interests. In Serratia sp. or actinomycetes such as Streptomyces coelicolor, the tripyrrole molecules of prodigiosin and undecylprodigiosin are formed by the condensation of 4-methoxy-2,2'-bipyrrole-5-carbaldehyde and either 2-methyl-3-n-amyl-pyrrole or 2-undecylpyrrole. The Serratia pig gene cluster and the Streptomyces red gene cluster responsible for these biosynthesis pathways have been identified.

## Prodigiosin biosynthesis, L-proline => prodigiosin (module M00837, complete in this genome)
1. L-Proline => L-Prolyl-[pcp]. L-Proline + Peptidyl-carrier protein + ATP <=> L-Prolyl-[pcp] + AMP + Diphosphate (R06746, EC 6.2.1.53). Catalysed by L-proline---[L-prolyl-carrier protein] ligase: pigI (SMWW4_v1c10960); peptidyl carrier protein: pigG (SMWW4_v1c10980).
2. L-Prolyl-[pcp] => Pyrrole-2-carbonyl-[pcp]. L-Prolyl-[pcp] + 2 Electron-transferring flavoprotein <=> Pyrrole-2-carbonyl-[pcp] + 2 Reduced electron-transferring flavoprotein (R06747, EC 1.3.8.14). Catalysed by L-prolyl-PCP dehydrogenase: pigA (SMWW4_v1c11040).
3. Pyrrole-2-carbonyl-[pcp] => Pyrrolyl-2-carboxyl-S-[acyl-carrier protein]. Pyrrole-2-carbonyl-[pcp] + Acyl-carrier protein <=> Pyrrolyl-2-carboxyl-S-[acyl-carrier protein] + Peptidyl-carrier protein (R11665, EC 2.3.1.-). Catalysed by beta-ketoacyl ACP synthase: pigJ (SMWW4_v1c10950).
4. Pyrrolyl-2-carboxyl-S-[acyl-carrier protein] => 4-Hydroxy-2,2'-bipyrrole-5-methanol. Pyrrolyl-2-carboxyl-S-[acyl-carrier protein] + Malonyl-CoA + L-Serine <=> 4-Hydroxy-2,2'-bipyrrole-5-methanol + CoA + Acyl-carrier protein + 2 CO2 + H2O (R11667). Catalysed by 4-hydroxy-2,2'-bipyrrole-5-methanol synthase: pigH (SMWW4_v1c10970).
5. 4-Hydroxy-2,2'-bipyrrole-5-methanol => 4-Hydroxy-2,2'-bipyrrole-5-carbaldehyde. 4-Hydroxy-2,2'-bipyrrole-5-methanol + NADP+ <=> 4-Hydroxy-2,2'-bipyrrole-5-carbaldehyde + NADPH + H+ (R11668). Catalysed by 4-hydroxy-2,2'-bipyrrole-5-methanol dehydrogenase: pigM (SMWW4_v1c10920). Alternatively: 4-Hydroxy-2,2'-bipyrrole-5-methanol + NAD+ <=> 4-Hydroxy-2,2'-bipyrrole-5-carbaldehyde + NADH + H+ (R11669). Catalysed by 4-hydroxy-2,2'-bipyrrole-5-methanol dehydrogenase: pigM.
6. 4-Hydroxy-2,2'-bipyrrole-5-carbaldehyde => 4-Methoxy-2,2'-bipyrrole-5-carbaldehyde. 4-Hydroxy-2,2'-bipyrrole-5-carbaldehyde + S-Adenosyl-L-methionine <=> 4-Methoxy-2,2'-bipyrrole-5-carbaldehyde + S-Adenosyl-L-homocysteine (R11670, EC 2.1.1.-). Catalysed by 4-hydroxy-2,2'-bipyrrole-5-carbaldehyde O-methyltransferase: pigF (SMWW4_v1c10990).
7. New starting compound: trans-2-Octenal => (S)-3-Acetyloctanal. Pyruvate + trans-2-Octenal <=> (S)-3-Acetyloctanal + CO2 (R11141, EC 2.2.1.12). Catalysed by 3-acetyloctanal synthase: pigD (SMWW4_v1c11010).
8. (S)-3-Acetyloctanal => 2-Methyl-3-n-amyl-dihydropyrrole. (S)-3-Acetyloctanal + Amino acid <=> 2-Methyl-3-n-amyl-dihydropyrrole + 2-Oxo acid (R11672, EC 2.6.1.-). Catalysed by 3-acetyloctanal aminotransferase: pigE (SMWW4_v1c11000).
9. 2-Methyl-3-n-amyl-dihydropyrrole => 2-Methyl-3-n-amyl-pyrrole. 2-Methyl-3-n-amyl-dihydropyrrole + FAD <=> 2-Methyl-3-n-amyl-pyrrole + FADH2 (R11661). Catalysed by 2-methyl-3-n-amyl-dihydropyrrolel dehydrogenase: pigB (SMWW4_v1c11030).
10. 4-Methoxy-2,2'-bipyrrole-5-carbaldehyde + 2-Methyl-3-n-amyl-pyrrole => Prodigiosin. 4-Methoxy-2,2'-bipyrrole-5-carbaldehyde + 2-Methyl-3-n-amyl-pyrrole + ATP <=> Prodigiosin + ADP + Orthophosphate (R11662). Catalysed by prodigiosin/undecylprodigiosin synthetase: pigC (SMWW4_v1c11020).

## Further reactions
  4-Methoxy-2,2'-bipyrrole-5-carbaldehyde + 2-Undecylpyrrole => Undecylprodigiosin. 4-Methoxy-2,2'-bipyrrole-5-carbaldehyde + 2-Undecylpyrrole + ATP <=> Undecylprodigiosin + ADP + Orthophosphate (R11673). Catalysed by prodigiosin/undecylprodigiosin synthetase: pigC.
  Malonyl-CoA => Dodecanoyl-[acyl-carrier protein]. Malonyl-CoA + Acetyl-CoA <=> Dodecanoyl-[acyl-carrier protein] (R11671). Catalysed by 3-oxoacyl-[acyl-carrier protein] reductase: SMWW4_v1c05720, fabG (SMWW4_v1c18650), SMWW4_v1c30360, SMWW4_v1c38500, yjgI (SMWW4_v1c44050); [acyl-carrier-protein] S-malonyltransferase: fabD (SMWW4_v1c18640).

## Compounds on the reference map, across all species
Malonyl-CoA; L-Proline; Dodecanoic acid; Dodecanoyl-[acyl-carrier protein]; Undecylprodigiosin; L-Prolyl-[pcp]; Pyrrole-2-carbonyl-[pcp]; trans-2-Octenal; (S)-3-Acetyloctanal; Prodigiosin; Pyrrolyl-2-carboxyl-S-[acyl-carrier protein]; 4-Hydroxy-2,2'-bipyrrole-5-methanol; 4-Hydroxy-2,2'-bipyrrole-5-carbaldehyde; 4-Methoxy-2,2'-bipyrrole-5-carbaldehyde; 2-Methyl-3-n-amyl-dihydropyrrole; 2-Methyl-3-n-amyl-pyrrole; 4-Keto-2-undecylpyrroline; 2-Undecylpyrrole

## Modules complete in this genome
  Prodigiosin biosynthesis, L-proline => prodigiosin (M00837)

## Related pathways
  Arginine and proline metabolism; Pyruvate metabolism
